Organism: Lupinus albus
Source: MapMan bin assignment (PLAZA 5.0)

Genes assigned to this bin (2):
- Lalb_Chr20g0110491
- Lalb_Chr25g0287111

MapMan bin: Coenzyme metabolism > chlorophyll metabolism > chlorophyll biosynthesis > magnesium-chelatase complex > component CHLH
Identifier: 7.13.1.1.2
Parent bin: Coenzyme metabolism > chlorophyll metabolism > chlorophyll biosynthesis > magnesium-chelatase complex
